Peptidyl-diphthamide biosynthesis in Amphilophus citrinellus

Class: Protein modification. Proteins placed by automatic annotation (unreviewed entries).

Member: diphthine--ammonia ligase (EC 6.3.1.14). Genes: ENSACIG00000015171.1 (A0A3Q0SCV5)
  diphthine-[translation elongation factor 2] + NH4(+) + ATP = diphthamide-[translation elongation factor 2] + AMP + diphosphate + H(+) [RHEA:19753]
Member: 2-(3-amino-3-carboxypropyl)histidine synthase (EC 2.5.1.108). Genes: ENSACIG00000007164.1 (A0A3Q0RG67)
  L-histidyl-[translation elongation factor 2] + S-adenosyl-L-methionine = 2-[(3S)-amino-3-carboxypropyl]-L-histidyl-[translation elongation factor 2] + S-methyl-5'-thioadenosine + H(+) [RHEA:36783]
Member: diphthine methyl ester synthase (EC 2.1.1.314). Genes: ENSACIG00000019752.1 (A0A3Q0SQA5)
  2-[(3S)-amino-3-carboxypropyl]-L-histidyl-[translation elongation factor 2] + 4 S-adenosyl-L-methionine = diphthine methyl ester-[translation elongation factor 2] + 4 S-adenosyl-L-homocysteine + 3 H(+) [RHEA:42652]
Other members. Genes: ENSACIG00000014660.1 (A0A3Q0S1T0)
